protein > synthesis > ribosomal protein > unknown > small subunit > S21
Chlamydomonas reinhardtii, MapMan bin assignment (MapMan 3, JGI v5.5)

Identifier: 29.2.1.99.1.21
Parent bin: protein > synthesis > ribosomal protein > unknown > small subunit

Genes assigned to this bin (1):
- CHLRE_02g094500v5 (uncharacterized protein)
